CMP-3-deoxy-D-manno-octulosonate biosynthesis in Candidatus Accumulibacter cognatus

Class: Nucleotide-sugar biosynthesis. Proteins placed by automatic annotation (unreviewed entries).

Sub-pathway: CMP-3-deoxy-D-manno-octulosonate from 3-deoxy-D-manno-octulosonate and CTP
Step 1 of 1: 3-deoxy-manno-octulosonate cytidylyltransferase (EC 2.7.7.38). Genes: kdsB (AW06_001716, A0A080M9P7)
  3-deoxy-alpha-D-manno-oct-2-ulosonate + CTP = CMP-3-deoxy-beta-D-manno-octulosonate + diphosphate [RHEA:23448]
